A KEGG organism pathway
Organism: Cycloclasticus zancles (Prokaryotes > Bacteria > other Gammaproteobacteria > Cycloclasticus)
Derived from the reference map by orthology, which does not show that the pathway is active here.

[Reaction sequence 1]
Step 1: L-Glutamate => L-Glutamyl-tRNA(Glu). tRNA(Glu) + L-Glutamate + ATP <=> L-Glutamyl-tRNA(Glu) + Diphosphate + AMP (R05578, EC 6.1.1.17). Catalysed by glutamyl-tRNA synthetase: gltX (CYCME_1650).
Step 2: L-Glutamyl-tRNA(Glu) => (S)-4-Amino-5-oxopentanoate. L-Glutamyl-tRNA(Glu) + NADPH + H+ <=> (S)-4-Amino-5-oxopentanoate + tRNA(Glu) + NADP+ (R04109, EC 1.2.1.70). Catalysed by glutamyl-tRNA reductase: hemA (CYCME_0719).
Step 3: (S)-4-Amino-5-oxopentanoate => 5-Aminolevulinate. 5-Aminolevulinate <=> (S)-4-Amino-5-oxopentanoate (R02272, EC 5.4.3.8). Catalysed by glutamate-1-semialdehyde 2,1-aminomutase: hemL (CYCME_0584), CYCME_0233.
Step 4: 5-Aminolevulinate => Porphobilinogen. 2 5-Aminolevulinate <=> Porphobilinogen + 2 H2O (R00036, EC 4.2.1.24). Catalysed by porphobilinogen synthase: CYCME_0329.
Step 5: Porphobilinogen => Hydroxymethylbilane. 4 Porphobilinogen + H2O <=> Hydroxymethylbilane + 4 Ammonia (R00084, EC 2.5.1.61). Catalysed by hydroxymethylbilane synthase: CYCME_0342.
Step 6: Hydroxymethylbilane => Uroporphyrinogen III. Hydroxymethylbilane <=> Uroporphyrinogen III + H2O (R03165, EC 4.2.1.75). Catalysed by uroporphyrinogen-III synthase: CYCME_0341.
Step 7: Uroporphyrinogen III => Coproporphyrinogen III. Uroporphyrinogen III <=> Coproporphyrinogen III + 4 CO2 (R03197, EC 4.1.1.37). Catalysed by uroporphyrinogen decarboxylase: CYCME_0065.
Step 8: Coproporphyrinogen III => Protoporphyrinogen IX. Coproporphyrinogen III + Oxygen <=> Protoporphyrinogen IX + 2 CO2 + 2 H2O (R03220, EC 1.3.3.3). Catalysed by coproporphyrinogen III oxidase: CYCME_0327. Alternatively: Coproporphyrinogen III + 2 S-Adenosyl-L-methionine <=> Protoporphyrinogen IX + 2 CO2 + 2 L-Methionine + 2 5'-Deoxyadenosine (R06895, EC 1.3.98.3). Catalysed by oxygen-independent coproporphyrinogen III oxidase: hemN (CYCME_0105).
Step 9: Protoporphyrinogen IX => Protoporphyrin. Protoporphyrinogen IX + 3 Acceptor <=> Protoporphyrin + 3 Reduced acceptor (R12605, EC 1.3.99.-). Catalysed by protoporphyrinogen IX oxidase: CYCME_2422.
Step 10: Protoporphyrin => Heme. Protoporphyrin + Fe2+ <=> Heme + 2 H+ (R00310, EC 4.98.1.1). Catalysed by protoporphyrin/coproporphyrin ferrochelatase: hemH (CYCME_1930).

[Reaction sequence 2]
Step 1: L-Glutamyl-tRNA(Glu) => (S)-4-Amino-5-oxopentanoate. Reaction R04109 (hemA), as in step 2 of reaction sequence 1.
Step 2: (S)-4-Amino-5-oxopentanoate => 5-Aminolevulinate. Reaction R02272 (hemL, CYCME_0233), as in step 3 of reaction sequence 1.
Step 3: 5-Aminolevulinate => Porphobilinogen. Reaction R00036 (CYCME_0329), as in step 4 of reaction sequence 1.
Step 4: Porphobilinogen => Hydroxymethylbilane. Reaction R00084 (CYCME_0342), as in step 5 of reaction sequence 1.
Step 5: Hydroxymethylbilane => Uroporphyrinogen III. Reaction R03165 (CYCME_0341), as in step 6 of reaction sequence 1.
Step 6: Uroporphyrinogen III => Precorrin 2. 2 S-Adenosyl-L-methionine + Uroporphyrinogen III <=> 2 S-Adenosyl-L-homocysteine + Precorrin 2 (R03194, EC 2.1.1.107). Catalysed by uroporphyrin-III C-methyltransferase / precorrin-2 dehydrogenase / sirohydrochlorin ferrochelatase: CYCME_2394.
Step 7: Precorrin 2 => Sirohydrochlorin. Precorrin 2 + NAD+ <=> Sirohydrochlorin + NADH + H+ (R03947, EC 1.3.1.76). Catalysed by uroporphyrin-III C-methyltransferase / precorrin-2 dehydrogenase / sirohydrochlorin ferrochelatase: CYCME_2394.
Step 8: Sirohydrochlorin => Siroheme. Siroheme + 2 H+ <=> Fe2+ + Sirohydrochlorin (R02864, EC 4.99.1.4). Catalysed by uroporphyrin-III C-methyltransferase / precorrin-2 dehydrogenase / sirohydrochlorin ferrochelatase: CYCME_2394; sirohydrochlorin ferrochelatase: CYCME_1937.

[Further reactions]
* Cob(II)yrinate a,c diamide => Adenosyl cobyrinate a,c diamide. 2 ATP + 2 Cob(II)yrinate a,c diamide + [Reduced NADPH---hemoprotein reductase] <=> 2 Triphosphate + 2 Adenosyl cobyrinate a,c diamide + [Oxidized NADPH---hemoprotein reductase] (R12184, EC 2.5.1.17). Catalysed by cob(I)alamin adenosyltransferase: cobO (CYCME_2226).
* Coproporphyrin III => Fe-coproporphyrin III. Fe-coproporphyrin III + 2 H+ <=> Coproporphyrin III + Fe2+ (R11329, EC 4.99.1.9). Catalysed by protoporphyrin/coproporphyrin ferrochelatase: hemH.
* Cob(I)yrinate a,c diamide => Adenosyl cobyrinate a,c diamide. Cob(I)yrinate a,c diamide + ATP <=> Adenosyl cobyrinate a,c diamide + Triphosphate (R05220, EC 2.5.1.17). Catalysed by cob(I)alamin adenosyltransferase: cobO.
* Uroporphyrinogen I => Coproporphyrinogen I. Uroporphyrinogen I <=> Coproporphyrinogen I + 4 CO2 (R04972, EC 4.1.1.37). Catalysed by uroporphyrinogen decarboxylase: CYCME_0065.
* Heme => Heme O. Heme + H2O + trans,trans-Farnesyl diphosphate <=> Heme O + Diphosphate (R07411, EC 2.5.1.141). Catalysed by heme o synthase: CYCME_0641.
* Heme O => Heme A. Heme O + H2O + 2 Acceptor <=> Heme A + 2 Reduced acceptor (R07412, EC 1.17.99.9). Catalysed by heme a synthase: CYCME_0640.
* Cob(I)alamin => Cobamide coenzyme. ATP + Cob(I)alamin <=> Triphosphate + Cobamide coenzyme (R01492, EC 2.5.1.17). Catalysed by cob(I)alamin adenosyltransferase: cobO.
* Cobinamide => Adenosyl cobinamide. ATP + Cobinamide <=> Triphosphate + Adenosyl cobinamide (R07268, EC 2.5.1.17). Catalysed by cob(I)alamin adenosyltransferase: cobO.

Name of this pathway: Porphyrin metabolism - Cycloclasticus zancles
KEGG pathway cza00860
Class: Metabolism > Metabolism of cofactors and vitamins

[Modules complete in this genome]
* Heme biosynthesis, plants and bacteria, glutamate => heme (M00121)
* Siroheme biosynthesis, glutamyl-tRNA => siroheme (M00846)
